RNA biosynthesis > transcriptional regulation > B3  transcription factor superfamily
Gossypium hirsutum, MapMan bin assignment (PLAZA 5.0)

Identifier: 15.5.5
Parent bin: RNA biosynthesis > transcriptional regulation
Child terms with annotated genes: RNA biosynthesis > transcriptional regulation > B3  transcription factor superfamily > transcription factor (ARF) (71); RNA biosynthesis > transcriptional regulation > B3  transcription factor superfamily > transcription factor (REM) (51); RNA biosynthesis > transcriptional regulation > B3  transcription factor superfamily > transcription factor (RAV/NGATHA) (35); RNA biosynthesis > transcriptional regulation > B3  transcription factor superfamily > transcription factor (LAV-VAL) (10); RNA biosynthesis > transcriptional regulation > B3  transcription factor superfamily > transcription factor (LAV-ABI3) (8)

RNA biosynthesis > transcriptional regulation > B3  transcription factor superfamily > transcription factor (ARF) (71):
- Gohir.A11G118100
- Gohir.D05G190900
- Gohir.A05G074600
- Gohir.D11G123000
- Gohir.D10G029000
- Gohir.D04G003600
- Gohir.A05G146200
- Gohir.D12G195600
- Gohir.A09G149200
- Gohir.D09G103100
- Gohir.A09G007800
- Gohir.D11G102400
- Gohir.D09G007200
- Gohir.D12G087000
- Gohir.D10G084000
- Gohir.A06G078900
- Gohir.A02G099200
- Gohir.A12G088700
- Gohir.D06G135400
- Gohir.A10G044100
- Gohir.A05G158300
- Gohir.D10G045300
- Gohir.A06G127202
- Gohir.D05G160900
- Gohir.A13G230900
- Gohir.D12G051400
- Gohir.D07G051500
- Gohir.A07G047300
- Gohir.A11G025500
- Gohir.A05G412400
- Gohir.A11G097700
- Gohir.A05G408200
- Gohir.A06G040200
- Gohir.A11G038500
- Gohir.D04G007300
- Gohir.D05G036600
- Gohir.D12G116500
- Gohir.A05G103800
- Gohir.A10G158300
- Gohir.D05G103600
- Gohir.D03G084700
- Gohir.A07G136900
- Gohir.D11G025200
- Gohir.D10G213600
- Gohir.D06G078200
- Gohir.A09G106400
- Gohir.D08G080300
- Gohir.D07G016200
- Gohir.D13G236400
- Gohir.D11G041800
- Gohir.D07G142100
- Gohir.D01G099100
- Gohir.D05G148500
- Gohir.A01G112300
- Gohir.D05G233800
- Gohir.A08G072100
- Gohir.A07G016400
- Gohir.A12G113000
- Gohir.A05G231300
- Gohir.A03G033000
- Gohir.A05G187900
- Gohir.A10G205300
- Gohir.A07G176800
- Gohir.D06G041200
- Gohir.D05G077400
- Gohir.A12G052900
- Gohir.D03G135400
- Gohir.A10G028600
- Gohir.D09G145100
- Gohir.A05G035100
- Gohir.D07G184200

RNA biosynthesis > transcriptional regulation > B3  transcription factor superfamily > transcription factor (REM) (51):
Gohir.D02G093100 Gohir.D13G038100 Gohir.A13G036700 Gohir.D13G231566 Gohir.A07G034736 Gohir.A03G116300 Gohir.A13G036800 Gohir.D13G231533 Gohir.A12G043480 Gohir.A01G119000 Gohir.A11G191300 Gohir.D09G086300 Gohir.D01G106300 Gohir.A04G121800 Gohir.D01G006600 Gohir.D07G038300 Gohir.A09G192201 Gohir.A03G190032 Gohir.A01G006500 Gohir.A12G043720 Gohir.A03G192000 Gohir.D11G314050 Gohir.D02G210700 Gohir.A10G046150 Gohir.D01G107200
Gohir.A12G043560 Gohir.A01G117900 Gohir.A06G065650 Gohir.D06G064250 Gohir.A04G121900 Gohir.A01G005500 Gohir.D02G210600 Gohir.D13G035200 Gohir.D10G047401 Gohir.D13G035000 Gohir.D13G035100 Gohir.A03G189966 Gohir.D04G163000 Gohir.A05G199000 Gohir.D12G067900 Gohir.A13G039500 Gohir.D05G201700 Gohir.D12G042950 Gohir.D01G005600 Gohir.D04G163100 Gohir.D11G198100 Gohir.A13G226166 Gohir.A13G036900 Gohir.D09G186450 Gohir.D12G043450
Gohir.D02G213000

RNA biosynthesis > transcriptional regulation > B3  transcription factor superfamily > transcription factor (RAV/NGATHA) (35):
- Gohir.A01G204300
- Gohir.A02G095200
- Gohir.A03G096800
- Gohir.A04G070200
- Gohir.A05G018900
- Gohir.A07G133600
- Gohir.A08G012601
- Gohir.A08G108800
- Gohir.A09G141800
- Gohir.A11G102100
- Gohir.A12G117800
- Gohir.A12G170100
- Gohir.A12G242600
- Gohir.A13G053300
- Gohir.A13G173000
- Gohir.A13G173200
- Gohir.A13G214600
- Gohir.D01G193800
- Gohir.D02G115900
- Gohir.D03G088300
- Gohir.D04G096300
- Gohir.D05G020000
- Gohir.D05G020050
- Gohir.D07G138000
- Gohir.D08G023066
- Gohir.D08G121500
- Gohir.D09G132900
- Gohir.D11G106700
- Gohir.D12G121500
- Gohir.D12G173400
- Gohir.D12G243600
- Gohir.D13G069800
- Gohir.D13G178800
- Gohir.D13G178950
- Gohir.D13G218300

RNA biosynthesis > transcriptional regulation > B3  transcription factor superfamily > transcription factor (LAV-VAL) (10):
- Gohir.A02G003400
- Gohir.A03G023100
- Gohir.A05G165000
- Gohir.A10G020500
- Gohir.A10G150600
- Gohir.D02G003800
- Gohir.D03G145600
- Gohir.D05G168000
- Gohir.D10G021300
- Gohir.D10G115700

RNA biosynthesis > transcriptional regulation > B3  transcription factor superfamily > transcription factor (LAV-ABI3) (8):
Gohir.A05G160700 Gohir.A07G154900 Gohir.A07G230400 Gohir.A09G073000 Gohir.D05G163400 Gohir.D07G161100 Gohir.D07G237600 Gohir.D09G072600
